A KEGG organism pathway
Organism: Tauraco erythrolophus (red-crested turaco) (Eukaryotes > Animals > Birds > other Neoaves)
The steps and any description are KEGG's general ones. This genome's genes are matched to them by orthology.
Only part of this genome's gene assignments is listed here.

Reaction sequence 1
1. L-Ornithine <=> L-Glutamate 5-semialdehyde. L-Ornithine + 2-Oxoglutarate <=> L-Glutamate 5-semialdehyde + L-Glutamate (R00667, EC 2.6.1.13). Catalysed by ornithine--oxo-acid transaminase: OAT (104376282).
2. L-Glutamate 5-semialdehyde <=> (S)-1-Pyrroline-5-carboxylate. L-Glutamate 5-semialdehyde <=> (S)-1-Pyrroline-5-carboxylate + H2O (R03314). Non-enzymatic.
3. (S)-1-Pyrroline-5-carboxylate <=> L-Proline. L-Proline + NAD+ <=> (S)-1-Pyrroline-5-carboxylate + NADH + H+ (R01248, EC 1.5.1.2). Catalysed by pyrroline-5-carboxylate reductase: PYCR1 (104370757), PYCR3 (104375642). Alternatively: L-Proline + NADP+ <=> (S)-1-Pyrroline-5-carboxylate + NADPH + H+ (R01251, EC 1.5.1.2). Catalysed by pyrroline-5-carboxylate reductase: PYCR1, PYCR3.
4. L-Proline => (S)-1-Pyrroline-5-carboxylate. L-Proline + Quinone <=> (S)-1-Pyrroline-5-carboxylate + Hydroquinone (R01253, EC 1.5.5.2). Catalysed by proline dehydrogenase: PRODH (104380427).

Reaction sequence 2
1. L-Glutamate => L-Glutamyl 5-phosphate. ATP + L-Glutamate <=> ADP + L-Glutamyl 5-phosphate (R00239, EC 2.7.2.11). Catalysed by delta-1-pyrroline-5-carboxylate synthetase: ALDH18A1 (104375512).
2. L-Glutamyl 5-phosphate => L-Glutamate 5-semialdehyde. L-Glutamate 5-semialdehyde + Orthophosphate + NADP+ <=> L-Glutamyl 5-phosphate + NADPH + H+ (R03313, EC 1.2.1.41). Catalysed by delta-1-pyrroline-5-carboxylate synthetase: ALDH18A1.
3. L-Glutamate 5-semialdehyde <=> (S)-1-Pyrroline-5-carboxylate. L-Glutamate 5-semialdehyde <=> (S)-1-Pyrroline-5-carboxylate + H2O (R03314). Non-enzymatic.
4. (S)-1-Pyrroline-5-carboxylate <=> L-Proline. Reaction R01251 (PYCR1, PYCR3), as in step 3 of reaction sequence 1.

Reaction sequence 3
1. L-Arginine => L-Ornithine. L-Arginine + H2O <=> L-Ornithine + Urea (R00551, EC 3.5.3.1). Catalysed by arginase: ARG2 (104370732).
2. L-Ornithine => Putrescine. L-Ornithine <=> Putrescine + CO2 (R00670, EC 4.1.1.17). Catalysed by ornithine decarboxylase: ODC1 (104383698).

Reaction sequence 4 (genes listed for only part of it)
1. Putrescine => N-Acetylputrescine. Reaction R01156.
2. N-Acetylputrescine => N4-Acetylaminobutanal. N-Acetylputrescine + H2O + Oxygen <=> N4-Acetylaminobutanal + Ammonia + Hydrogen peroxide (R04025, EC 1.4.3.4). Catalysed by monoamine oxidase: 104382191, 104382192.
3. N4-Acetylaminobutanal => 4-Acetamidobutanoate. N4-Acetylaminobutanal + NAD+ + H2O <=> 4-Acetamidobutanoate + NADH + H+ (R05050, EC 1.2.1.3). Catalysed by aldehyde dehydrogenase (NAD+): ALDH2 (104370257), ALDH3A2 (104373135); aldehyde dehydrogenase family 9 member A1: ALDH9A1 (104375266).
4. 4-Acetamidobutanoate => 4-Aminobutanoate. Reaction R01987.

Reaction sequence 5 (genes listed for only part of it)
1. L-Arginine => Agmatine. L-Arginine <=> Agmatine + CO2 (R00566, EC 4.1.1.19). Catalysed by arginine decarboxylase: AZIN2 (104372102).
2. Agmatine => Putrescine. Reaction R01157.
3. New starting compound: S-Adenosyl-L-methionine => S-Adenosylmethioninamine. S-Adenosyl-L-methionine + H+ <=> S-Adenosylmethioninamine + CO2 (R00178, EC 4.1.1.50). Catalysed by S-adenosylmethionine decarboxylase: AMD1 (104370782).
4. S-Adenosylmethioninamine + Putrescine => Spermidine. S-Adenosylmethioninamine + Putrescine <=> 5'-Methylthioadenosine + Spermidine (R01920, EC 2.5.1.16). Catalysed by spermidine synthase: SRM (104370630).

Reaction sequence 6 (genes listed for only part of it)
1. L-Arginine <=> Guanidinoacetate. L-Arginine + Glycine <=> L-Ornithine + Guanidinoacetate (R00565, EC 2.1.4.1). Catalysed by glycine amidinotransferase: GATM (104375072).
2. Guanidinoacetate => Creatine. Reaction R01883.
3. Creatine => Phosphocreatine. ATP + Creatine <=> ADP + Phosphocreatine (R01881, EC 2.7.3.2). Catalysed by creatine kinase: CKB (104376402), CKMT1A (104380070), CKMT2 (104384720).
4. Phosphocreatine => Creatinine. Phosphocreatine <=> Creatinine + Orthophosphate (R07420). Non-enzymatic.

Further reactions
* L-Glutamate 5-semialdehyde => L-Glutamate. L-Glutamate 5-semialdehyde + NADP+ + H2O <=> L-Glutamate + NADPH + H+ (R13148, EC 1.2.1.88). Catalysed by 1-pyrroline-5-carboxylate dehydrogenase: ALDH4A1 (104375785).
* L-Arginine => N(omega)-Hydroxyarginine. L-Arginine + Oxygen + NADPH + H+ <=> N(omega)-Hydroxyarginine + NADP+ + H2O (R00558, EC 1.14.13.39). Catalysed by nitric-oxide synthase, brain: NOS1 (104378429); nitric-oxide synthase, inducible: NOS2 (104375919).
* N(omega)-Hydroxyarginine => Nitric oxide. NADPH + 2 N(omega)-Hydroxyarginine + 2 Oxygen + H+ <=> NADP+ + 2 Nitric oxide + 2 L-Citrulline + 2 H2O (R00111, EC 1.14.13.39). Catalysed by nitric-oxide synthase, brain: NOS1; nitric-oxide synthase, inducible: NOS2.
* 4-Guanidinobutanoate <=> 4-Aminobutanoate. 4-Guanidinobutanoate + H2O <=> 4-Aminobutanoate + Urea (R01990, EC 3.5.3.7). Catalysed by taurocyamine/4-guanidinobutanoate/3-guanidinopropanoate hydrolase: AGMAT (104378969).
* 4-Aminobutanoate => 4-Guanidinobutanoate. L-Arginine + 4-Aminobutanoate <=> L-Ornithine + 4-Guanidinobutanoate (R01989, EC 2.1.4.1). Catalysed by glycine amidinotransferase: GATM.
* 4-Aminobutanoate => Homocarnosine. Homocarnosine + H2O <=> 4-Aminobutanoate + L-Histidine (R01992, EC 3.4.13.18, 3.4.13.20). Catalysed by beta-Ala-His dipeptidase: CNDP1 (104374556); cytosolic nonspecific dipeptidase: CNDP2 (104374557).
* 4-Aminobutyraldehyde => 4-Aminobutanoate. 4-Aminobutyraldehyde + NADP+ + H2O <=> 4-Aminobutanoate + NADPH + H+ (R01986, EC 1.2.1.3). Catalysed by aldehyde dehydrogenase (NAD+): ALDH2, ALDH3A2; aldehyde dehydrogenase family 9 member A1: ALDH9A1.
* 4-Aminobutyraldehyde => 4-Aminobutanoate. 4-Aminobutyraldehyde + NAD+ + H2O <=> 4-Aminobutanoate + NADH + H+ (R02549, EC 1.2.1.3). Catalysed by aldehyde dehydrogenase (NAD+): ALDH2, ALDH3A2; aldehyde dehydrogenase family 9 member A1: ALDH9A1.
* Putrescine => N-Acetylputrescine. Acetyl-CoA + Putrescine <=> CoA + N-Acetylputrescine (R01154, EC 2.3.1.57). Catalysed by diamine N-acetyltransferase: SAT1 (104373417).
* S-Adenosylmethioninamine + Spermidine => Spermine. S-Adenosylmethioninamine + Spermidine <=> 5'-Methylthioadenosine + Spermine (R02869, EC 2.5.1.22). Catalysed by spermine synthase: SMS (104374492).
* Spermine => Spermidine. Spermine + Oxygen + H2O <=> Spermidine + 3-Aminopropanal + Hydrogen peroxide (R09076, EC 1.5.3.16). Catalysed by spermine oxidase: SMOX (104372045).
* L-Glutamate 5-semialdehyde => L-Glutamate. L-Glutamate 5-semialdehyde + NAD+ + H2O <=> L-Glutamate + NADH + H+ (R00245, EC 1.2.1.88). Catalysed by 1-pyrroline-5-carboxylate dehydrogenase: ALDH4A1.
* (S)-1-Pyrroline-5-carboxylate => L-Glutamate. (S)-1-Pyrroline-5-carboxylate + NAD+ + 2 H2O <=> L-Glutamate + NADH + H+ (R00707, EC 1.2.1.88). Catalysed by 1-pyrroline-5-carboxylate dehydrogenase: ALDH4A1.
* L-Proline => Hydroxyproline. L-Proline + 2-Oxoglutarate + Oxygen <=> Hydroxyproline + Succinate + CO2 (R01252, EC 1.14.11.2). Catalysed by prolyl 4-hydroxylase: P4HA3 (104374690), P4HA2 (104378077), P4HA1 (104384242).
* L-1-Pyrroline-3-hydroxy-5-carboxylate => Hydroxyproline. Hydroxyproline + NAD+ <=> L-1-Pyrroline-3-hydroxy-5-carboxylate + NADH + H+ (R03291, EC 1.5.1.2). Catalysed by pyrroline-5-carboxylate reductase: PYCR1, PYCR3.
* L-1-Pyrroline-3-hydroxy-5-carboxylate => Hydroxyproline. Hydroxyproline + NADP+ <=> L-1-Pyrroline-3-hydroxy-5-carboxylate + NADPH + H+ (R03293, EC 1.5.1.2). Catalysed by pyrroline-5-carboxylate reductase: PYCR1, PYCR3.
* L-4-Hydroxyglutamate semialdehyde => L-erythro-4-Hydroxyglutamate. L-erythro-4-Hydroxyglutamate + NADH + H+ <=> L-4-Hydroxyglutamate semialdehyde + NAD+ + H2O (R05051, EC 1.2.1.88). Catalysed by 1-pyrroline-5-carboxylate dehydrogenase: ALDH4A1.
* L-erythro-4-Hydroxyglutamate => (4R)-4-Hydroxy-2-oxoglutarate. L-erythro-4-Hydroxyglutamate + 2-Oxoglutarate <=> (4R)-4-Hydroxy-2-oxoglutarate + L-Glutamate (R05052, EC 2.6.1.1). Catalysed by aspartate aminotransferase, cytoplasmic: GOT1 (104379875); aspartate aminotransferase, mitochondrial: GOT2 (104370410).
* (4R)-4-Hydroxy-2-oxoglutarate => Glyoxylate + Pyruvate. (4R)-4-Hydroxy-2-oxoglutarate <=> Pyruvate + Glyoxylate (R00471, EC 4.1.3.16). Catalysed by 4-hydroxy-2-oxoglutarate aldolase: HOGA1 (104384160).
* L-1-Pyrroline-3-hydroxy-5-carboxylate => L-erythro-4-Hydroxyglutamate. L-1-Pyrroline-3-hydroxy-5-carboxylate + NAD+ + 2 H2O <=> L-erythro-4-Hydroxyglutamate + NADH + H+ (R04444, EC 1.2.1.88). Catalysed by 1-pyrroline-5-carboxylate dehydrogenase: ALDH4A1.
* L-1-Pyrroline-3-hydroxy-5-carboxylate => L-erythro-4-Hydroxyglutamate. L-1-Pyrroline-3-hydroxy-5-carboxylate + NADP+ + 2 H2O <=> L-erythro-4-Hydroxyglutamate + NADPH + H+ (R04445, EC 1.2.1.88). Catalysed by 1-pyrroline-5-carboxylate dehydrogenase: ALDH4A1.
* D-Proline => 1-Pyrroline-2-carboxylate. D-Proline + Oxygen <=> 1-Pyrroline-2-carboxylate + Hydrogen peroxide (R02894, EC 1.4.3.3). Catalysed by D-amino-acid oxidase: DAO (104378658).
* trans-3-Hydroxy-L-proline => 1-Pyrroline-2-carboxylate. trans-3-Hydroxy-L-proline <=> 1-Pyrroline-2-carboxylate + H2O (R04374, EC 4.2.1.77). Catalysed by trans-L-3-hydroxyproline dehydratase: L3HYPDH (104369834).

Name of this pathway: Arginine and proline metabolism - Tauraco erythrolophus (red-crested turaco)
KEGG pathway teo00330
Class: Metabolism > Amino acid metabolism

Modules complete in this genome
* Polyamine biosynthesis, arginine => ornithine => putrescine (M00134)
* GABA biosynthesis, eukaryotes, putrescine => GABA (M00135)
* Proline biosynthesis, glutamate => proline (M00015)
* Proline degradation, proline => glutamate (M00970)
* Proline metabolism (M00972)
